Organism: Alkalihalophilus marmarensis DSM 21297. Proteins placed by automatic annotation (unreviewed entries).

Other members. Genes: A33I_17850 (U6SK77)

Pathway: nitrate reduction (assimilation) (nitrogen metabolism) in Alkalihalophilus marmarensis DSM 21297.
